Organism: Paxillus involutus ATCC 200175. Proteins placed by automatic annotation (unreviewed entries).

Sub-pathway: CDP-diacylglycerol from sn-glycerol 3-phosphate
Step 3 of 3: phosphatidate cytidylyltransferase (EC 2.7.7.41). Genes: PAXINDRAFT_173456 (A0A0C9THN4)
  a 1,2-diacyl-sn-glycero-3-phosphate + CTP + H(+) = a CDP-1,2-diacyl-sn-glycerol + diphosphate [RHEA:16229]

Not placed at a step:
Other members. Genes: PAXINDRAFT_115381 (A0A0C9U6C3)

Pathway: CDP-diacylglycerol biosynthesis (phospholipid metabolism) in Paxillus involutus ATCC 200175.
